Monobactam biosynthesis - Candidatus Jettenia sp.
KEGG pathway jet00261
Organism: Candidatus Jettenia sp. (Prokaryotes > Bacteria > Planctomycetota > Jettenia)
Derived from the reference map by orthology, which does not show that the pathway is active here.
Only part of this genome's gene assignments is listed here.
Class: Metabolism > Biosynthesis of other secondary metabolites

Reactions
  L-Aspartate => 4-Phospho-L-aspartate. ATP + L-Aspartate <=> ADP + 4-Phospho-L-aspartate (R00480, EC 2.7.2.4). Catalysed by aspartate kinase: L3J17_00060.
  Sulfate => Adenylyl sulfate. ATP + Sulfate <=> Diphosphate + Adenylyl sulfate (R00529, EC 2.7.7.4). Catalysed by sulfate adenylyltransferase: sat (L3J17_12735).
  Pyruvate + L-Aspartate 4-semialdehyde => (2S,4S)-4-Hydroxy-2,3,4,5-tetrahydrodipicolinate. L-Aspartate 4-semialdehyde + Pyruvate <=> (2S,4S)-4-Hydroxy-2,3,4,5-tetrahydrodipicolinate + H2O (R10147, EC 4.3.3.7). Catalysed by 4-hydroxy-tetrahydrodipicolinate synthase: dapA (L3J17_15425).
  (2S,4S)-4-Hydroxy-2,3,4,5-tetrahydrodipicolinate => 2,3,4,5-Tetrahydrodipicolinate. 2,3,4,5-Tetrahydrodipicolinate + NAD+ + H2O <=> (2S,4S)-4-Hydroxy-2,3,4,5-tetrahydrodipicolinate + NADH + H+ (R04198, EC 1.17.1.8). Catalysed by 4-hydroxy-tetrahydrodipicolinate reductase: dapB (L3J17_15705).
  (2S,4S)-4-Hydroxy-2,3,4,5-tetrahydrodipicolinate => 2,3,4,5-Tetrahydrodipicolinate. 2,3,4,5-Tetrahydrodipicolinate + NADP+ + H2O <=> (2S,4S)-4-Hydroxy-2,3,4,5-tetrahydrodipicolinate + NADPH + H+ (R04199, EC 1.17.1.8). Catalysed by 4-hydroxy-tetrahydrodipicolinate reductase: dapB.

Other genes on the map
  L3J17_12520: aspartate-semialdehyde dehydrogenase [K00133; EC 1.2.1.11]
